A KEGG organism pathway
Organism: Flavobacterium indicum (Prokaryotes > Bacteria > Bacteroidota > Flavobacterium)
The steps and any description are KEGG's general ones. This genome's genes are matched to them by orthology.

## Reaction sequence 1
1) D-Ribulose 5-phosphate <=> D-Arabinose 5-phosphate. D-Arabinose 5-phosphate <=> D-Ribulose 5-phosphate (R01530, EC 5.3.1.13). Catalysed by arabinose-5-phosphate isomerase: kdsD (KQS_03555).
2) D-Arabinose 5-phosphate => 3-Deoxy-D-manno-octulosonate 8-phosphate. 3-Deoxy-D-manno-octulosonate 8-phosphate + Orthophosphate <=> Phosphoenolpyruvate + D-Arabinose 5-phosphate + H2O (R03254, EC 2.5.1.55). Catalysed by 2-dehydro-3-deoxyphosphooctonate aldolase (KDO 8-P synthase): kdsA (KQS_07905).
3) 3-Deoxy-D-manno-octulosonate 8-phosphate => 3-Deoxy-D-manno-octulosonate. 3-Deoxy-D-manno-octulosonate 8-phosphate + H2O <=> 3-Deoxy-D-manno-octulosonate + Orthophosphate (R03350, EC 3.1.3.45). Catalysed by 3-deoxy-D-manno-octulosonate 8-phosphate phosphatase (KDO 8-P phosphatase): kdsC (KQS_07220).
4) 3-Deoxy-D-manno-octulosonate => CMP-3-deoxy-D-manno-octulosonate. CTP + 3-Deoxy-D-manno-octulosonate <=> Diphosphate + CMP-3-deoxy-D-manno-octulosonate (R03351, EC 2.7.7.38). Catalysed by 3-deoxy-manno-octulosonate cytidylyltransferase (CMP-KDO synthetase): kdsB (KQS_06710).

## Reaction sequence 2
1) D-Glucose 1-phosphate => dTDP-glucose. dTTP + D-Glucose 1-phosphate <=> Diphosphate + dTDP-glucose (R02328, EC 2.7.7.24). Catalysed by glucose-1-phosphate thymidylyltransferase: KQS_12730, rmlA (KQS_13880).
2) dTDP-glucose => dTDP-4-oxo-6-deoxy-D-glucose. dTDP-glucose <=> dTDP-4-oxo-6-deoxy-D-glucose + H2O (R06513, EC 4.2.1.46). Catalysed by dTDP-glucose 4,6-dehydratase: KQS_13820, rmlB (KQS_13885).
3) dTDP-4-oxo-6-deoxy-D-glucose <=> dTDP-4-dehydro-beta-L-rhamnose (R06514, EC 5.1.3.13). Catalysed by dTDP-4-dehydrorhamnose 3,5-epimerase: rmlC (KQS_13875).
4) dTDP-4-dehydro-beta-L-rhamnose => dTDP-L-rhamnose. dTDP-L-rhamnose + NADP+ <=> dTDP-4-dehydro-beta-L-rhamnose + NADPH + H+ (R02777, EC 1.1.1.133). Catalysed by dTDP-4-dehydrorhamnose reductase: rmlD (KQS_13870).

## Reaction sequence 3
1) UDP-N-acetyl-alpha-D-glucosamine => UDP-N-acetyl-2-amino-2-deoxy-D-glucuronate. UDP-N-acetyl-alpha-D-glucosamine + 2 NAD+ + H2O <=> UDP-N-acetyl-2-amino-2-deoxy-D-glucuronate + 2 NADH + 2 H+ (R00421, EC 1.1.1.136). Catalysed by UDP-N-acetyl-D-glucosamine/UDP-N-acetyl-D-galactosamine dehydrogenase: wbpO (KQS_03280).
2) UDP-N-acetyl-2-amino-2-deoxy-D-glucuronate <=> UDP-N-acetyl-D-galactosaminuronic acid (R08706, EC 5.1.3.45). Catalysed by UDP-N-acetylglucosamine/UDP-N-acetyl-alpha-D-glucosaminouronate 4-epimerase: KQS_03270.
3) From the substrate of step 1: UDP-N-acetyl-alpha-D-glucosamine <=> UDP-N-acetyl-D-galactosamine (R00418, EC 5.1.3.7). Catalysed by UDP-N-acetylglucosamine/UDP-N-acetyl-alpha-D-glucosaminouronate 4-epimerase: KQS_03270.
4) UDP-N-acetyl-D-galactosamine => UDP-N-acetyl-D-galactosaminuronic acid. UDP-N-acetyl-D-galactosamine + 2 NAD+ + H2O <=> UDP-N-acetyl-D-galactosaminuronic acid + 2 NADH + 2 H+ (R06894, EC 1.1.1.-). Catalysed by UDP-N-acetyl-D-glucosamine/UDP-N-acetyl-D-galactosamine dehydrogenase: wbpO.

## Reaction sequence 4
1) GDP-mannose => GDP-4-dehydro-6-deoxy-D-mannose. GDP-mannose <=> GDP-4-dehydro-6-deoxy-D-mannose + H2O (R00888, EC 4.2.1.47). Catalysed by GDPmannose 4,6-dehydratase: gmd (KQS_04750).
2) GDP-4-dehydro-6-deoxy-D-mannose => GDP-L-fucose. GDP-L-fucose + NADP+ <=> GDP-4-dehydro-6-deoxy-D-mannose + NADPH + H+ (R05692, EC 1.1.1.271). Catalysed by GDP-L-fucose synthase: fcl (KQS_04745).

## Reaction sequence 5 (genes listed for only part of it)
1) UDP-N-acetyl-alpha-D-glucosamine => UDP-2-acetamido-2,6-dideoxy-beta-L-arabino-hexos-4-ulose. Reaction R09697. No gene is listed for this step.
2) UDP-2-acetamido-2,6-dideoxy-beta-L-arabino-hexos-4-ulose <=> UDP-2-acetamido-2,6-dideoxy-beta-L-lyxo-4-hexulose (R12553, EC 1.1.1.367). Catalysed by UDP-2-acetamido-2,6-beta-L-arabino-hexul-4-ose reductase: fnlB (KQS_03315).
3) UDP-2-acetamido-2,6-dideoxy-beta-L-lyxo-4-hexulose => UDP-2-acetamido-2,6-dideoxy-beta-L-talose. UDP-2-acetamido-2,6-dideoxy-beta-L-lyxo-4-hexulose + NADPH + H+ <=> UDP-2-acetamido-2,6-dideoxy-beta-L-talose + NADP+ (R12552, EC 1.1.1.367). Catalysed by UDP-2-acetamido-2,6-beta-L-arabino-hexul-4-ose reductase: fnlB.
4) UDP-2-acetamido-2,6-dideoxy-beta-L-talose <=> UDP-N-acetyl-beta-L-fucosamine (R10676, EC 5.1.3.28). Catalysed by UDP-N-acetyl-L-fucosamine synthase: fnlC (KQS_03325).

## Reaction sequence 6 (genes listed for only part of it)
1) UDP-N,N'-diacetylbacillosamine => 2,4-Diacetamido-2,4,6-trideoxy-D-mannopyranose. Reaction R10187. No gene is listed for this step.
2) 2,4-Diacetamido-2,4,6-trideoxy-D-mannopyranose => N,N'-Diacetyllegionaminate. 2,4-Diacetamido-2,4,6-trideoxy-D-mannopyranose + Phosphoenolpyruvate + H2O <=> N,N'-Diacetyllegionaminate + Orthophosphate (R10304, EC 2.5.1.101). Catalysed by N,N'-diacetyllegionaminate synthase: KQS_03395.
3) N,N'-Diacetyllegionaminate => CMP-N,N'-diacetyllegionaminate. CTP + N,N'-Diacetyllegionaminate <=> CMP-N,N'-diacetyllegionaminate + Diphosphate (R10182, EC 2.7.7.82). Catalysed by CMP-N,N'-diacetyllegionaminic acid synthase: neuA (KQS_03405).

## Further reactions
  UDP-glucose => UDP-glucuronate. UDP-glucose + H2O + 2 NAD+ <=> UDP-glucuronate + 2 NADH + 2 H+ (R00286, EC 1.1.1.22). Catalysed by UDPglucose 6-dehydrogenase: ugd (KQS_03275).
  2,4-Bis(acetamido)-2,4,6-trideoxy-beta-L-altropyranose => Pseudaminic acid. 2,4-Bis(acetamido)-2,4,6-trideoxy-beta-L-altropyranose + Phosphoenolpyruvate + H2O <=> Pseudaminic acid + Orthophosphate (R09841, EC 2.5.1.97). Catalysed by pseudaminic acid synthase: neuB (KQS_04780).
  Pseudaminic acid => CMP-pseudaminic acid. Pseudaminic acid + CTP <=> CMP-pseudaminic acid + Diphosphate (R09843, EC 2.7.7.81). Catalysed by pseudaminic acid cytidylyltransferase: KQS_04790.
  UDP-2-acetamido-2-deoxy-alpha-D-ribo-hex-3-uluronate => UDP-2-acetamido-3-amino-2,3-dideoxy-alpha-D-glucuronate. UDP-2-acetamido-2-deoxy-alpha-D-ribo-hex-3-uluronate + L-Glutamate <=> UDP-2-acetamido-3-amino-2,3-dideoxy-alpha-D-glucuronate + 2-Oxoglutarate (R10141, EC 2.6.1.98). Catalysed by UDP-2-acetamido-2-deoxy-ribo-hexuluronate aminotransferase: porR (KQS_11995).
  dTDP-4-oxo-6-deoxy-D-glucose => dTDP-4-amino-4,6-dideoxy-D-galactose. dTDP-4-amino-4,6-dideoxy-D-galactose + 2-Oxoglutarate <=> dTDP-4-oxo-6-deoxy-D-glucose + L-Glutamate (R04438, EC 2.6.1.59). Catalysed by dTDP-4-amino-4,6-dideoxygalactose transaminase: KQS_03455, KQS_13865.
  D-Mannose 1-phosphate <=> GDP-mannose. GTP + D-Mannose 1-phosphate <=> Diphosphate + GDP-mannose (R00885, EC 2.7.7.13). Catalysed by mannose-1-phosphate guanylyltransferase: manC (KQS_03215).

This pathway is O-Antigen nucleotide sugar biosynthesis - Flavobacterium indicum.
KEGG pathway fin00541
Class: Metabolism > Glycan biosynthesis and metabolism

## Modules complete in this genome
  CMP-KDO biosynthesis, ribulose-5P => CMP-KDO (M00063)
  dTDP-L-Rha biosynthesis, Glc-1P => dTDP-L-Rha (M00793)
  GDP-L-Fuc biosynthesis, GDP-Man => GDP-L-Fuc (M01016)
  UDP-GalNAcA biosynthesis, UDP-GlcNAc => UDP-GalNAcA (M01036)
